MapMan bin: Phytohormone action > abscisic acid > perception and signalling > receptor activities
Species: Amborella trichopoda
Database: MapMan bin assignment (PLAZA 5.0)
Identifier: 11.1.2.1
Parent bin: Phytohormone action > abscisic acid > perception and signalling
Child terms with annotated genes: Phytohormone action > abscisic acid > perception and signalling > receptor activities > cytoplasm-localized receptor complex (6); Phytohormone action > abscisic acid > perception and signalling > receptor activities > recruitment factor (CAR) (3); Phytohormone action > abscisic acid > perception and signalling > receptor activities > regulatory phosphatase positive regulator (EAR1) (1); Phytohormone action > abscisic acid > perception and signalling > receptor activities > plasma membrane-localized receptor (GTG) (1)

Phytohormone action > abscisic acid > perception and signalling > receptor activities > cytoplasm-localized receptor complex (6):
- ATR0320G035
- ATR0051G043
- ATR0594G013
- ATR0705G145
- ATR0705G011
- ATR0057G024

Phytohormone action > abscisic acid > perception and signalling > receptor activities > recruitment factor (CAR) (3):
- ATR0681G063
- ATR0681G145
- ATR0681G388

Phytohormone action > abscisic acid > perception and signalling > receptor activities > regulatory phosphatase positive regulator (EAR1) (1):
ATR0626G041

Phytohormone action > abscisic acid > perception and signalling > receptor activities > plasma membrane-localized receptor (GTG) (1):
- ATR0829G179
